Organism: Jacana jacana. Proteins placed by automatic annotation (unreviewed entries).

Member: succinate-semialdehyde dehydrogenase (NAD(+)) (EC 1.2.1.24); succinate-semialdehyde dehydrogenase [NAD(P)(+)] (EC 1.2.1.16). Genes: Aldh5a1 (JACJAC_R06646, A0A7L2YHA8)
  succinate semialdehyde + NAD(+) + H2O = succinate + NADH + 2 H(+) [RHEA:13217]

Pathway: 4-aminobutanoate degradation (amino-acid degradation) in Jacana jacana.
